A KEGG organism pathway
Organism: Mirounga leonina (Southern elephant seal) (Eukaryotes > Animals > Mammals > Carnivora)
Derived from the reference map by orthology, which does not show that the pathway is active here.

Interactions and regulation (reference wiring, genes placed by orthology):
- Key: -> activation, -| inhibition, => induced expression, =| repressed expression, --- binding, -+- dissociation, ..> indirect effect, -/- lost interaction, ... state change.
- TGFB1/TGFB2/TGFB3 -> TGFBR1/TGFBR2
- TGFBR1/TGFBR2 -> SMAD3
- ADP -> STK11
- STK11 -> PRKAA2 group (PRKAA2, PRKAB2, PRKAB1, PRKAG1, PRKAG3, PRKAG2, 118006331 [PRKAA], 118006463 [PRKAA]); FOXO1 group (FOXO1, FOXO3, FOXO4, FOXO6) (phosphorylation)
- PRKAA2 group -> FOXO1 group (phosphorylation)
- AMP -> STK11
- SMAD4 -> SMAD3
- MAPK8/MAPK9/118010368 [JNK] -> FOXO1 group (phosphorylation)
- STK4 -> FOXO1 group (phosphorylation)
- NLK -| FOXO1 group (phosphorylation)
- IGF1 -> IGF1R
- IGF1R -> IRS1/IRS4/117999416 [IRS3]
- IRS1/IRS4/117999416 [IRS3] -> PIK3CB group (PIK3CB, PIK3CA, PIK3CD, PIK3R2, PIK3R1, PIK3R3)
- PIK3CB group -> Phosphatidylinositol-3,4,5-trisphosphate
- Phosphatidylinositol-3,4,5-trisphosphate -> PDPK1
- PDPK1 -> CHUK/IKBKB; AKT1/AKT3/AKT2; SGK1/SGK2/118014888 [SGK3] (phosphorylation)
- SGK1/SGK2/118014888 [SGK3] -| FOXO1 group (phosphorylation)
- AKT1/AKT3/AKT2 -> CHUK/IKBKB (phosphorylation)
- AKT1/AKT3/AKT2 -| FOXO1 group (phosphorylation)
- CHUK/IKBKB -| FOXO1 group (phosphorylation)
- CHUK/IKBKB -| PTEN
- PTEN -| Phosphatidylinositol-3,4,5-trisphosphate (dephosphorylation)
- INS -> INSR
- INSR -> IRS1/IRS4/117999416 [IRS3]
- SETD7 -| FOXO1 group (methylation)
- L-Glutamate -> GRM1
- GRM1 --- HOMER3 group (HOMER3, HOMER1, HOMER2, 118009640 [HOMER]); AGAP2
- HOMER3 group -> PIK3CB group (indirect effect)
- AGAP2 -> PIK3CB group (indirect effect)
- IL6 -> STAT3 (indirect effect)
- STAT3 -> FOXO1 group
- IL10 -> STAT3 (indirect effect)
- 117998682 [CSNK1E] -> FOXO1 group (phosphorylation)
- MAPK11 group (MAPK11, MAPK12, MAPK13, MAPK14) -> FOXO1 group (phosphorylation)
- CDK2 -| FOXO1 group (phosphorylation)
- PRMT1 -> FOXO1 group (methylation)
- USP7 -| FOXO1 group
- FOXO1 group => CCNB1 group (CCNB1, CCNB2, CCNB3, 118002147 [CCNB1]); CCND1/CCND2; CCNG2; 118018063 [CDKN2B]; CDKN2D; CDKN1A; CDKN1B; RBL2; PLK1 group (PLK1, PLK2, PLK3, PLK4); GADD45B/GADD45A/GADD45G; FASLG; BCL2L11; TNFSF10; BCL6; BNIP3; ATG12; GABARAP/GABARAPL2/GABARAPL1; CAT; 118001859 [SOD2]/118001985 [SOD2]; ATM; PCK2/PCK1; G6PC2/G6PC1/G6PC3; 118006362 [IL7R]/118006490 [IL7R]; KLF2; S1PR1/S1PR4; RAG1/RAG2; FBXO25/FBXO32; DEPP1
- EGF -> EGFR
- EGFR -> GRB2
- GRB2 -> SOS2/SOS1
- SOS2/SOS1 -> HRAS/KRAS/NRAS
- HRAS/KRAS/NRAS -> BRAF/RAF1/ARAF
- BRAF/RAF1/ARAF -> MAP2K1/MAP2K2 (phosphorylation)
- MAP2K1/MAP2K2 -> MAPK3/MAPK1 (phosphorylation)
- MAPK3/MAPK1 -| FOXO1 group (phosphorylation)

Genes:
- PIK3CB (118004424): phosphatidylinositol 4,5-bisphosphate 3-kinase catalytic subunit beta isoform [K00922; EC 2.7.1.153]
- PIK3CA (118006556): phosphatidylinositol 4,5-bisphosphate 3-kinase catalytic subunit alpha isoform [K00922; EC 2.7.1.153]
- PIK3CD (118020028): phosphatidylinositol 4,5-bisphosphate 3-kinase catalytic subunit delta isoform isoform X1 [K00922; EC 2.7.1.153]
- G6PC2 (118011813): glucose-6-phosphatase 2 [K01084; EC 3.1.3.9]
- G6PC1 (118024941): glucose-6-phosphatase [K01084; EC 3.1.3.9]
- G6PC3 (118024966): glucose-6-phosphatase 3 isoform X1 [K01084; EC 3.1.3.9]
- PTEN (118012969): phosphatidylinositol 3,4,5-trisphosphate 3-phosphatase and dual-specificity protein phosphatase PTEN isoform X1 [K01110; EC 3.1.3.16, 3.1.3.48, 3.1.3.67]
- PCK2 (118003117): phosphoenolpyruvate carboxykinase [GTP], mitochondrial [K01596; EC 4.1.1.32]
- PCK1 (118023997): phosphoenolpyruvate carboxykinase, cytosolic [GTP] isoform X1 [K01596; EC 4.1.1.32]
- CDK2 (118008734): cyclin-dependent kinase 2 isoform X1 [K02206; EC 2.7.11.22]
- PIK3R2 (118006042): phosphatidylinositol 3-kinase regulatory subunit beta [K02649]
- PIK3R1 (118016863): phosphatidylinositol 3-kinase regulatory subunit alpha isoform X1 [K02649]
- PIK3R3 (118019468): phosphatidylinositol 3-kinase regulatory subunit gamma [K02649]
- HRAS (118016228): GTPase HRas isoform X1 [K02833]
- SOS2 (118002069): son of sevenless homolog 2 isoform X1 [K03099]
- SOS1 (118007794): son of sevenless homolog 1 [K03099]
- CAT (118015754): catalase [K03781; EC 1.11.1.6]
- 118006346: F-box and leucine-rich repeat protein 1 (S-phase kinase-associated protein 2) [K03875]
- 118006475: F-box and leucine-rich repeat protein 1 (S-phase kinase-associated protein 2) [K03875]
- S1PR1 (118019075): sphingosine 1-phosphate receptor 1 [K04288]
- S1PR4 (118005530): sphingosine 1-phosphate receptor 4 [K04293]
- EGF (118027092): pro-epidermal growth factor isoform X1 [K04357]
- EGFR (118024535): epidermal growth factor receptor [K04361; EC 2.7.10.1]
- GRB2 (118024273): growth factor receptor-bound protein 2 [K04364]
- BRAF (118021159): serine/threonine-protein kinase B-raf isoform X1 [K04365; EC 2.7.11.1]
- RAF1 (118005431): RAF proto-oncogene serine/threonine-protein kinase isoform X1 [K04366; EC 2.7.11.1]
- MAP2K1 (118003336): dual specificity mitogen-activated protein kinase kinase 1 isoform X1 [K04368; EC 2.7.12.2]
- MAP2K2 (118004882): dual specificity mitogen-activated protein kinase kinase 2 [K04369; EC 2.7.12.2]
- MAPK3 (117999637): mitogen-activated protein kinase 3 isoform X1 [K04371; EC 2.7.11.24]
- MAPK1 (117999826): mitogen-activated protein kinase 1 isoform X1 [K04371; EC 2.7.11.24]
- TGFBR2 (118002661): TGF-beta receptor type-2 [K04388; EC 2.7.11.30]
- FASLG (118014469): LOW QUALITY PROTEIN: tumor necrosis factor ligand superfamily member 6 [K04389]
- GADD45B (118006001): growth arrest and DNA damage-inducible protein GADD45 beta [K04402]
- GADD45A (118019290): growth arrest and DNA damage-inducible protein GADD45 alpha [K04402]
- GADD45G (118026375): growth arrest and DNA damage-inducible protein GADD45 gamma [K04402]
- STK4 (118011523): serine/threonine-protein kinase 4 [K04411]
- 118010368: mitogen-activated protein kinase 10 isoform X1 [K04440; EC 2.7.11.24]
- MAPK8 (118022776): mitogen-activated protein kinase 8 isoform X1 [K04440; EC 2.7.11.24]
- MAPK9 (118026506): mitogen-activated protein kinase 9 isoform X1 [K04440; EC 2.7.11.24]
- MAPK11 (117997742): mitogen-activated protein kinase 11 isoform X1 [K04441; EC 2.7.11.24]
- MAPK12 (117997743): mitogen-activated protein kinase 12 [K04441; EC 2.7.11.24]
- MAPK13 (118001095): mitogen-activated protein kinase 13 [K04441; EC 2.7.11.24]
- MAPK14 (118001265): mitogen-activated protein kinase 14 isoform X1 [K04441; EC 2.7.11.24]
- AKT1 (118002024): RAC-alpha serine/threonine-protein kinase [K04456; EC 2.7.11.1]
- AKT3 (118014553): RAC-gamma serine/threonine-protein kinase isoform X1 [K04456; EC 2.7.11.1]
- AKT2 (118022658): RAC-beta serine/threonine-protein kinase isoform X1 [K04456; EC 2.7.11.1]
- CHUK (118024839): inhibitor of nuclear factor kappa-B kinase subunit alpha isoform X1 [K04467; EC 2.7.11.10]
- NLK (118025301): serine/threonine-protein kinase NLK [K04468; EC 2.7.11.24]
- EP300 (117998639): histone acetyltransferase p300 isoform X1 [K04498; EC 2.3.1.48]
- CREBBP (118021774): CREB-binding protein isoform X1 [K04498; EC 2.3.1.48]
- SMAD4 (118004627): mothers against decapentaplegic homolog 4 isoform X1 [K04501]
- CCND1 (118016166): G1/S-specific cyclin-D1 [K04503]
- INS (118015656): insulin [K04526]
- INSR (118005442): insulin receptor isoform X1 [K04527; EC 2.7.10.1]
- 118001859: superoxide dismutase [Mn], mitochondrial [K04564; EC 1.15.1.1]
- 118001985: superoxide dismutase [Mn], mitochondrial [K04564; EC 1.15.1.1]
- GRM1 (118001000): metabotropic glutamate receptor 1 isoform X1 [K04603]
- TGFBR1 (118017899): TGF-beta receptor type-1 isoform X1 [K04674; EC 2.7.11.30]
- 118018063: cyclin-dependent kinase inhibitor 2B [K04685]
- STAT3 (118024910): signal transducer and activator of transcription 3 isoform X1 [K04692]
- TNFSF10 (118006404): tumor necrosis factor ligand superfamily member 10 [K04721]
- ATM (118013186): serine-protein kinase ATM isoform X1 [K04728; EC 2.7.11.1]
- 118006362: interleukin-7 receptor subunit alpha-like [K05072]
- 118006490: interleukin-7 receptor subunit alpha-like isoform X1 [K05072]
- IGF1R (118023006): insulin-like growth factor 1 receptor isoform X1 [K05087; EC 2.7.10.1]
- IL6 (118020856): interleukin-6 [K05405]
- IL10 (118014251): interleukin-10 [K05443]
- IGF1 (117998812): insulin-like growth factor I isoform X1 [K05459]
- 118002147: LOW QUALITY PROTEIN: G2/mitotic-specific cyclin-B1-like [K05868]
- CCNB1 (118016867): G2/mitotic-specific cyclin-B1 [K05868]
- PDPK1 (118021736): 3-phosphoinositide-dependent protein kinase 1 isoform X1 [K06276; EC 2.7.11.1]
- CDKN2D (118005350): cyclin-dependent kinase 4 inhibitor D [K06623]
- CDKN1B (118025649): cyclin-dependent kinase inhibitor 1B [K06624]
- CDKN1A (118000822): cyclin-dependent kinase inhibitor 1 [K06625]
- PLK1 (117999124): serine/threonine-protein kinase PLK1 [K06631; EC 2.7.11.21]
- MDM2 (118008591): E3 ubiquitin-protein ligase Mdm2 isoform X1 [K06643; EC 2.3.2.27]
- SLC2A4 (118000005): solute carrier family 2, facilitated glucose transporter member 4 isoform X1 [K07191]
- 118006331: 5'-AMP-activated protein kinase catalytic subunit alpha-1 isoform X1 [K07198; EC 2.7.11.31]
- 118006463: 5'-AMP-activated protein kinase catalytic subunit alpha-1 isoform X1 [K07198; EC 2.7.11.31]
- PRKAA2 (118019366): 5'-AMP-activated protein kinase catalytic subunit alpha-2 isoform X1 [K07198; EC 2.7.11.31]
- PRKAB2 (118000245): 5'-AMP-activated protein kinase subunit beta-2 isoform X1 [K07199]
- PRKAB1 (118018532): 5'-AMP-activated protein kinase subunit beta-1 [K07199]
- PRKAG1 (118008887): 5'-AMP-activated protein kinase subunit gamma-1 isoform X1 [K07200]
- PRKAG3 (118012033): 5'-AMP-activated protein kinase subunit gamma-3 isoform X1 [K07200]
- PRKAG2 (118026822): 5'-AMP-activated protein kinase subunit gamma-2 isoform X1 [K07200]
- FOXO1 (118009481): forkhead box protein O1 [K07201]
- IKBKB (118009921): inhibitor of nuclear factor kappa-B kinase subunit beta isoform X1 [K07209; EC 2.7.11.10]
- STK11 (118005809): serine/threonine-protein kinase STK11 [K07298; EC 2.7.11.1]
- KRAS (118025572): GTPase KRas isoform X1 [K07827]
- NRAS (118000495): GTPase NRas [K07828]
- ATG12 (118016548): ubiquitin-like protein ATG12 isoform X1 [K08336]
- GABARAP (117999993): gamma-aminobutyric acid receptor-associated protein [K08341]
- GABARAPL2 (118023557): gamma-aminobutyric acid receptor-associated protein-like 2 [K08341]
- GABARAPL1 (118025672): gamma-aminobutyric acid receptor-associated protein-like 1 isoform X1 [K08341]
- ARAF (118009801): serine/threonine-protein kinase A-Raf [K08845; EC 2.7.11.1]
- PLK2 (118016807): serine/threonine-protein kinase PLK2 [K08861; EC 2.7.11.21]
- PLK3 (118019500): serine/threonine-protein kinase PLK3 [K08862; EC 2.7.11.21]
- PLK4 (118022332): serine/threonine-protein kinase PLK4 [K08863; EC 2.7.11.21]
- 117998682: casein kinase I isoform X1 [K08960; EC 2.7.11.1]
- FOXG1 (118003245): forkhead box protein G1 [K09385]
- FOXO3 (118001573): forkhead box protein O3 [K09408]
- CCNG2 (118010421): cyclin-G2 [K10146]
- CCND2 (118025766): G1/S-specific cyclin-D2 [K10151]
- FBXO25 (118010120): F-box protein 25/32 [K10305]
- FBXO32 (118015183): F-box protein 25/32 [K10305]
- RAG1 (118015562): V(D)J recombination-activating protein 1 [K10628; EC 2.3.2.27]
- RAG2 (118015563): recombination-activating protein 2 [K10988]
- 118017855: NAD-dependent protein deacetylase sirtuin-1 isoform X1 [K11411; EC 2.3.1.286]
- 118018619: NAD-dependent protein deacetylase sirtuin-1 isoform X1 [K11411; EC 2.3.1.286]
- SETD7 (118022305): histone-lysine N-methyltransferase SETD7 isoform X1 [K11431; EC 2.1.1.364]
- PRMT1 (117998306): protein arginine N-methyltransferase 1 isoform X1 [K11434; EC 2.1.1.319]
- USP7 (118021818): ubiquitin carboxyl-terminal hydrolase 7 isoform X1 [K11838; EC 3.4.19.12]
- FOXO4 (118026016): forkhead box protein O4 [K12358]
- SGK1 (118000805): serine/threonine-protein kinase Sgk1 isoform X1 [K13302; EC 2.7.11.1]
- SGK2 (118011501): serine/threonine-protein kinase Sgk2 [K13303; EC 2.7.11.1]
- 118014888: serine/threonine-protein kinase Sgk3 isoform X1 [K13304; EC 2.7.11.1]
- TGFB1 (118022632): transforming growth factor beta-1 proprotein isoform X1 [K13375]
- TGFB2 (118014087): transforming growth factor beta-2 proprotein isoform X1 [K13376]
- TGFB3 (118002625): transforming growth factor beta-3 proprotein [K13377]
- HOMER3 (118005649): homer protein homolog 3 [K15010]
- 118009640: homer protein homolog 1-like [K15010]
- HOMER1 (118016939): homer protein homolog 1 [K15010]
- HOMER2 (118023099): homer protein homolog 2 [K15010]
- BNIP3 (117997857): BCL2/adenovirus E1B 19 kDa protein-interacting protein 3 [K15464]
- BCL6 (118006931): B-cell lymphoma 6 protein isoform X1 [K15618]
- IRS1 (118011983): insulin receptor substrate 1 [K16172]
- RBL2 (118023785): retinoblastoma-like protein 2 isoform X1 [K16332]
- BCL2L11 (118007843): bcl-2-like protein 11 isoform X1 [K16341]
- 117999416: insulin receptor substrate 3 [K17445]
- IRS4 (118010742): insulin receptor substrate 4 [K17446]
- KLF2 (118005239): Krueppel-like factor 2 [K17845]
- FOXO6 (118019552): forkhead box protein O6 [K17847]
- AGAP2 (118008657): arf-GAP with GTPase, ANK repeat and PH domain-containing protein 2 isoform X1 [K17848]
- CCNB2 (118003405): G2/mitotic-specific cyclin-B2 isoform X1 [K21770]
- CCNB3 (118010424): G2/mitotic-specific cyclin-B3 isoform X1 [K21771]
- SMAD3 (118003430): mothers against decapentaplegic homolog 3 isoform X1 [K23605]
- DEPP1 (118023055): protein DEPP1 [K27679]

This pathway is FoxO signaling pathway - Mirounga leonina (Southern elephant seal).
KEGG pathway mlx04068
Class: Environmental Information Processing > Signal transduction
